AMP biosynthesis via salvage pathway in Cyanobacterium stanieri PCC 7202

Class: Purine metabolism. Proteins placed by automatic annotation (unreviewed entries).

Sub-pathway: AMP from ADP
Step 1 of 1: adenylate kinase (EC 2.7.4.3). Genes: adk (Cyast_2178, K9YNV4)
  AMP + ATP = 2 ADP [RHEA:12973]

Sub-pathway: AMP from adenine
Step 1 of 1: adenine phosphoribosyltransferase (EC 2.4.2.7). Genes: apt (Cyast_0843, K9YK96)
  AMP + diphosphate = 5-phospho-alpha-D-ribose 1-diphosphate + adenine [RHEA:16609]
